ONIVA10G01080 targets (part 3 of 6)
Oryza nivara, PlantRegMap

Method: promoter scan with the factor's binding motif, no further support

Genes with the motif in their promoter, continued:
ONIVA04G27770, ONIVA08G14130, ONIVA09G17500, ONIVA08G03860, ONIVA02G29270, ONIVA10G16650, ONIVA01G41680, ONIVA04G13880, ONIVA02G21690, ONIVA08G18270, ONIVA05G13070, ONIVA01G40070, ONIVA03G14140, ONIVA03G40090, ONIVA03G07780, ONIVA04G28120, EPlONIG00000001618, ONIVA07G19150, ONIVA02G22630, ONIVA05G19280, EPlONIG00000000888, ONIVA02G12090, ONIVA01G11750, ONIVA04G22600, ONIVA09G19040,
ONIVA01G36580, ONIVA09G19030, ONIVA12G17170, ONIVA07G11900, ONIVA04G11830, ONIVA05G14840, ONIVA08G18890, ONIVA05G00230, ONIVA07G26430, ONIVA01G09940, ONIVA10G22190, ONIVA05G11850, ONIVA12G15730, ONIVA11G01200, ONIVA09G14780, ONIVA06G28120, ONIVA12G17420, ONIVA01G18660, ONIVA12G03730, ONIVA01G25010, ONIVA03G32590, ONIVA05G15880, ONIVA04G11100, ONIVA12G16660, ONIVA02G25780,
ONIVA03G29910, ONIVA12G14910, ONIVA05G29130, ONIVA03G10660, ONIVA10G01610, ONIVA08G17190, ONIVA04G24060, ONIVA11G00420, ONIVA01G22540, ONIVA11G19400, ONIVA08G00690, ONIVA11G02850, ONIVA03G10240, ONIVA02G01050, ONIVA04G20960, ONIVA05G24410, ONIVA12G13790, ONIVA04G06050, ONIVA01G21590, ONIVA06G11130, ONIVA01G38020, ONIVA09G20220, ONIVA03G21630, ONIVA03G42280, ONIVA05G24750,
ONIVA03G12490, ONIVA08G16500, ONIVA01G00590, ONIVA07G02790, ONIVA06G27900, ONIVA07G10250, EPlONIG00000000199, ONIVA08G25310, ONIVA05G14820, ONIVA12G13520, ONIVA06G03830, ONIVA08G24350, ONIVA01G10520, ONIVA05G20630, ONIVA01G17700, ONIVA01G36520, ONIVA02G23630, ONIVA07G21960, ONIVA06G29860, ONIVA05G00060, ONIVA11G22620, ONIVA12G06820, ONIVA03G30510, ONIVA02G24000, ONIVA02G11780,
ONIVA11G03760, EPlONIG00000000342, ONIVA11G21220, ONIVA02G19620, ONIVA07G20020, ONIVA03G43480, ONIVA06G21590, EPlONIG00000001254, ONIVA02G23110, ONIVA01G21580, ONIVA05G03610, ONIVA01G25950, ONIVA08G13680, ONIVA01G51510, ONIVA09G11060, ONIVA02G09830, ONIVA05G03120, ONIVA10G03800, ONIVA02G23280, ONIVA10G05940, ONIVA08G14550, ONIVA03G16800, ONIVA08G03340, ONIVA06G29130, ONIVA06G00790,
ONIVA06G00070, ONIVA02G37640, ONIVA10G06230, ONIVA09G06650, ONIVA03G09300, ONIVA08G01580, ONIVA06G25330, ONIVA05G14730, ONIVA05G26910, ONIVA01G21850, ONIVA08G02630, ONIVA03G07660, ONIVA10G20850, ONIVA11G16000, ONIVA11G13430, ONIVA06G21050, ONIVA08G26490, ONIVA02G11170, ONIVA06G28780, ONIVA03G17430, ONIVA12G02710, ONIVA11G04880, ONIVA01G16820, ONIVA08G21030, ONIVA04G03090,
ONIVA12G14250, EPlONIG00000000955, ONIVA03G06680, ONIVA12G07500, ONIVA04G20540, ONIVA05G24180, ONIVA01G35270, ONIVA02G12910, ONIVA06G29810, ONIVA08G05640, ONIVA08G24260, ONIVA07G21120, ONIVA02G07260, ONIVA04G11170, ONIVA08G00370, ONIVA03G04700, ONIVA06G24920, ONIVA05G16500, ONIVA02G09160, ONIVA07G25190, ONIVA06G03190, ONIVA07G02050, ONIVA01G46610, ONIVA03G20650, ONIVA10G00620,
ONIVA02G30770, ONIVA06G04960, ONIVA09G13990, ONIVA11G22200, ONIVA03G02800, ONIVA12G15450, ONIVA10G16300, ONIVA01G05990, EPlONIG00000001743, ONIVA08G06910, ONIVA02G18060, ONIVA01G37080, ONIVA10G13970, ONIVA09G18320, ONIVA07G00910, ONIVA08G03170, ONIVA06G30280, ONIVA06G06600, ONIVA01G20820, ONIVA07G02880, ONIVA05G06000, ONIVA05G15020, ONIVA02G12020, ONIVA08G11760, EPlONIG00000001780,
ONIVA03G19750, ONIVA07G14230, ONIVA09G01110, ONIVA08G03690, ONIVA07G20860, ONIVA05G02030, ONIVA03G24140, ONIVA06G10420, ONIVA12G07670, ONIVA11G03820, ONIVA04G17780, ONIVA08G17930, ONIVA08G02350, ONIVA01G10900, ONIVA09G10090, ONIVA11G11440, ONIVA10G16320, EPlONIG00000001733, ONIVA02G15610, ONIVA01G39670, ONIVA05G03420, ONIVA08G19590, ONIVA12G07510, ONIVA11G02460, ONIVA08G25700,
ONIVA04G22030, ONIVA05G07780, ONIVA03G00010, ONIVA10G08360, ONIVA03G06220, ONIVA06G25320, ONIVA03G42310, ONIVA09G09450, EPlONIG00000000151, ONIVA01G36230, ONIVA09G11770, ONIVA02G28240, ONIVA10G08560, ONIVA12G09460, ONIVA01G39260, ONIVA03G29530, ONIVA03G06720, ONIVA05G05370, ONIVA03G19740, ONIVA01G07230, ONIVA11G11950, ONIVA07G14750, ONIVA03G05150, ONIVA01G11780, ONIVA04G29380,
ONIVA01G04730, ONIVA01G46330, ONIVA08G21160, ONIVA03G07100, ONIVA05G15750, ONIVA10G12030, ONIVA01G26330, ONIVA03G30410, ONIVA03G00470, ONIVA09G02650, ONIVA05G02290, ONIVA02G04520, ONIVA06G11620, ONIVA02G39050, ONIVA06G00250, ONIVA11G00750, ONIVA06G06300, ONIVA06G27490, ONIVA04G29900, ONIVA03G32030, ONIVA04G13310, ONIVA09G08610, ONIVA09G17950, ONIVA10G16860, ONIVA07G19330,
ONIVA02G21150, ONIVA08G05300, ONIVA04G23280, ONIVA01G33580, ONIVA04G25710, ONIVA12G02760, ONIVA12G11030, ONIVA09G20650, ONIVA08G15720, ONIVA06G26450, ONIVA08G20320, ONIVA09G01680, ONIVA12G17540, EPlONIG00000001036, ONIVA09G17450, ONIVA05G11820, ONIVA01G32530, ONIVA02G19260, ONIVA05G25990, ONIVA03G26430, ONIVA02G35920, ONIVA07G06690, ONIVA01G48560, ONIVA12G13500, EPlONIG00000000301,
ONIVA03G09960, ONIVA11G18010, ONIVA09G03610, ONIVA09G07040, ONIVA08G22830, ONIVA02G13980, ONIVA06G13370, ONIVA03G31000, ONIVA08G15760, ONIVA06G18250, ONIVA01G35830, ONIVA06G00150, ONIVA03G24010, ONIVA01G02730, ONIVA01G21740, ONIVA10G14500, ONIVA02G05200, ONIVA10G16960, ONIVA06G28190, ONIVA03G29950, ONIVA05G26010, ONIVA12G11710, EPlONIG00000000080, ONIVA10G07520, EPlONIG00000001631,
ONIVA09G12600, ONIVA04G25060, ONIVA02G36180, ONIVA01G01420, ONIVA04G00260, ONIVA05G20580, ONIVA07G06990, ONIVA01G17110, ONIVA07G09730, ONIVA12G18180, ONIVA08G14300, ONIVA08G01100, ONIVA01G47010, ONIVA03G15080, ONIVA01G22810, ONIVA01G30950, ONIVA11G22450, ONIVA01G29890, ONIVA05G28340, ONIVA07G17990, ONIVA01G24280, ONIVA12G15160, EPlONIG00000000688, ONIVA03G00340, ONIVA01G07040,
ONIVA11G19190, ONIVA12G06560, ONIVA01G19650, ONIVA08G13910, ONIVA07G03560, ONIVA05G22110, ONIVA01G10410, ONIVA03G26330, EPlONIG00000001404, ONIVA09G19820, ONIVA04G09880, ONIVA05G02020, ONIVA01G51720, ONIVA06G28650, EPlONIG00000000554, ONIVA06G06340, ONIVA12G03300, ONIVA05G07140, ONIVA04G15390, ONIVA01G11960, ONIVA08G08030, ONIVA01G22510, ONIVA01G39890, ONIVA11G02270, EPlONIG00000000923,
ONIVA11G13740, ONIVA10G02970, EPlONIG00000000850, ONIVA01G50320, ONIVA02G25930, ONIVA11G14690, ONIVA12G03410, ONIVA05G23340, ONIVA05G12720, ONIVA05G17210, ONIVA12G11620, ONIVA05G13970, ONIVA06G21420, ONIVA02G05820, ONIVA07G16290, ONIVA01G29630, ONIVA02G40680, ONIVA12G18420, ONIVA09G19010, ONIVA10G00890, ONIVA08G08680, ONIVA11G14070, ONIVA01G15170, ONIVA06G12180, ONIVA10G09350,
EPlONIG00000001329, ONIVA07G11650, ONIVA01G23980, ONIVA02G40970, ONIVA03G18750, ONIVA05G00580, ONIVA01G06030, ONIVA03G38010, ONIVA04G28530, ONIVA04G14260, ONIVA10G06260, ONIVA02G15370, ONIVA05G19600, ONIVA05G06870, ONIVA09G16250, ONIVA01G44400, ONIVA01G44930, ONIVA03G27600, ONIVA11G08220, ONIVA09G15010, ONIVA11G06820, ONIVA08G04830, ONIVA04G17650, ONIVA08G10820, ONIVA11G11980,
ONIVA07G10960, ONIVA06G23100, ONIVA02G33810, ONIVA11G22490, ONIVA12G09930, ONIVA07G09460, ONIVA02G03140, ONIVA01G16220, ONIVA08G08520, ONIVA08G23440, ONIVA08G03060, ONIVA04G15510, ONIVA01G24320, ONIVA09G17920, ONIVA05G04890, ONIVA04G02050, ONIVA02G40930, ONIVA06G02400, ONIVA03G20660, ONIVA01G23590, ONIVA06G24370, ONIVA01G00310, ONIVA03G28160, ONIVA10G11510, ONIVA05G15790,
ONIVA12G03390, ONIVA08G15620, ONIVA12G08930, ONIVA12G16820, ONIVA04G09720, ONIVA06G17990, ONIVA03G41400, ONIVA03G09090, ONIVA02G40300, ONIVA02G27610, EPlONIG00000000086, ONIVA03G38360, ONIVA10G10610, ONIVA07G22480, ONIVA02G03790, ONIVA11G00510, ONIVA06G19000, ONIVA01G44650, ONIVA05G18040, ONIVA06G20790, ONIVA04G23680, ONIVA10G21910, ONIVA05G20310, ONIVA11G07900, ONIVA05G18500,
ONIVA07G16650, EPlONIG00000001672, ONIVA06G23960, ONIVA05G17410, ONIVA04G24660, ONIVA08G04910, ONIVA09G19540, ONIVA02G29560, ONIVA12G12780, ONIVA09G04000, EPlONIG00000001178, ONIVA06G09140, EPlONIG00000000590, ONIVA06G21740, EPlONIG00000001231, ONIVA06G21890, ONIVA03G13940, ONIVA10G08100, ONIVA10G13160, ONIVA10G06900, ONIVA07G05600, ONIVA06G26150, EPlONIG00000001452, ONIVA04G26940, ONIVA06G06220,
ONIVA10G17640, ONIVA06G14910, ONIVA05G18290, ONIVA05G16340, ONIVA06G04420, ONIVA03G28790, ONIVA07G26680, ONIVA01G24760, ONIVA03G34850, ONIVA02G36360, ONIVA07G23110, ONIVA12G15600, ONIVA07G17750, ONIVA05G16850, ONIVA11G09610, ONIVA01G51920, ONIVA03G37070, ONIVA02G37530, EPlONIG00000001409, ONIVA12G16110, ONIVA09G01030, ONIVA11G14560, ONIVA09G01340, ONIVA03G30550, ONIVA05G08110,
ONIVA11G14630, ONIVA03G02970, ONIVA04G16010, ONIVA03G14190, ONIVA01G08980, ONIVA03G18260, ONIVA03G10820, ONIVA04G25260, ONIVA09G01040, ONIVA03G02770, ONIVA05G00310, ONIVA10G15500, ONIVA08G13850, ONIVA03G44060, ONIVA10G03040, ONIVA07G23480, ONIVA04G20690, ONIVA12G18260, ONIVA05G02180, ONIVA02G31180, ONIVA12G16700, ONIVA02G20950, EPlONIG00000000440, ONIVA07G05380, ONIVA07G08460,
ONIVA02G31060, ONIVA02G37590, ONIVA02G18640, ONIVA01G51730, ONIVA03G00770, ONIVA02G28330, ONIVA12G06030, ONIVA12G02420, ONIVA03G43250, ONIVA12G10790, ONIVA11G15730, EPlONIG00000000221, ONIVA02G06950, EPlONIG00000000370, ONIVA02G22030, ONIVA08G06450, ONIVA07G13200, ONIVA01G12090, ONIVA05G01110, ONIVA02G03870, ONIVA02G19390, ONIVA08G21770, ONIVA06G16940, ONIVA05G21320, ONIVA12G16510,
ONIVA06G28090, ONIVA04G20500, ONIVA01G14440, ONIVA03G21300, ONIVA01G41840, ONIVA06G03160, ONIVA03G27010, ONIVA01G35660, ONIVA08G07290, ONIVA03G11570, ONIVA01G45420, ONIVA06G05120, ONIVA03G35680, ONIVA01G48920, ONIVA01G38060, ONIVA07G23980, ONIVA02G01530, ONIVA07G27040, ONIVA01G21040, ONIVA04G22890, ONIVA08G17760, ONIVA05G29900, ONIVA02G23470, ONIVA03G30900, ONIVA09G14420,
ONIVA02G23600, ONIVA10G09230, ONIVA10G21560, ONIVA09G11430, ONIVA12G04230, ONIVA09G20150, ONIVA03G09730, ONIVA12G04700, ONIVA06G13710, ONIVA04G01250, ONIVA11G15530, ONIVA02G39590, ONIVA03G42270, ONIVA02G33110, ONIVA03G33750, ONIVA03G24730, ONIVA01G23570, ONIVA08G04500, ONIVA04G15070, ONIVA04G26700, ONIVA01G15420, ONIVA03G11930, ONIVA02G13320, ONIVA02G07410, ONIVA03G02600,
ONIVA03G28950, ONIVA02G23950, ONIVA04G16050, ONIVA06G08440, ONIVA11G09670, ONIVA05G14260, ONIVA08G15110, ONIVA06G25180, ONIVA06G16000, EPlONIG00000000367, ONIVA03G27900, ONIVA01G02460, ONIVA03G22200, ONIVA03G40200, ONIVA03G23080, ONIVA06G23370, ONIVA12G06070, ONIVA10G11070, ONIVA02G20390, ONIVA01G28390, ONIVA02G19540, ONIVA02G12100, ONIVA04G15680, ONIVA12G09120, ONIVA01G33160,
ONIVA06G28250, ONIVA07G11240, ONIVA10G00610, ONIVA03G36870, ONIVA01G03160, ONIVA02G34190, ONIVA08G00420, ONIVA09G08520, ONIVA07G20640, ONIVA01G32280, ONIVA05G26880, ONIVA06G21750, ONIVA06G00560, ONIVA03G40510, EPlONIG00000000567, ONIVA04G14670, ONIVA08G07770, ONIVA08G06810, ONIVA02G28250, ONIVA08G09640, ONIVA06G27360, ONIVA08G16840, ONIVA05G10980, ONIVA11G01430, ONIVA04G10040,
ONIVA01G43660, ONIVA08G13430, ONIVA11G08740, ONIVA05G26140, ONIVA07G26550, ONIVA10G19460, ONIVA10G00550, ONIVA11G00190, ONIVA12G10660, ONIVA06G07380, ONIVA01G26160, ONIVA11G16440, ONIVA09G16210, ONIVA08G26830, ONIVA02G10710, ONIVA03G29210, ONIVA05G29680, ONIVA03G31710, ONIVA12G04570, ONIVA06G03280, ONIVA12G11360, ONIVA03G29160, ONIVA01G18240, ONIVA03G42430, ONIVA02G31080,
ONIVA01G21360, ONIVA05G04450, ONIVA05G18130, ONIVA03G30950, ONIVA10G05650, ONIVA03G12100, ONIVA12G17320, ONIVA01G20050, ONIVA02G19790, ONIVA03G13090, ONIVA03G12300, ONIVA04G27750, ONIVA02G11590, ONIVA12G04730, ONIVA05G20640, ONIVA10G21270, ONIVA08G17000, ONIVA06G15890, ONIVA08G05780, ONIVA06G26080, ONIVA10G05250, ONIVA01G08450, ONIVA10G15810, ONIVA02G10450, ONIVA08G01810,
ONIVA06G17050, ONIVA10G04770, ONIVA01G28070, ONIVA03G12360, ONIVA07G20530, ONIVA01G41670, ONIVA10G15490, ONIVA10G09210, ONIVA07G05760, ONIVA06G23870, ONIVA02G14840, ONIVA01G07460, ONIVA08G24400, ONIVA02G29610, ONIVA02G14580, ONIVA05G26740, ONIVA01G46480, ONIVA07G18860, ONIVA02G24040, ONIVA08G26500, ONIVA12G06620, ONIVA09G03710, ONIVA01G51070, ONIVA03G39410, ONIVA02G20000,
ONIVA11G15030, ONIVA05G23630, ONIVA06G13730, ONIVA05G23470, ONIVA11G12400, ONIVA06G03030, ONIVA04G07290, ONIVA12G09110, ONIVA01G28150, ONIVA04G07070, ONIVA08G04320, ONIVA03G03530, ONIVA07G16950, ONIVA02G29030, ONIVA07G19980, ONIVA02G41020, ONIVA05G20770, ONIVA01G18720, ONIVA04G13890, ONIVA03G33970, ONIVA09G08190, ONIVA03G28190, ONIVA02G22980, ONIVA02G30200, ONIVA10G08850,
ONIVA01G13890, ONIVA03G07250, ONIVA09G16560, ONIVA12G07240, ONIVA08G17970, ONIVA03G07860, ONIVA10G19500, ONIVA12G17750, ONIVA07G22680, ONIVA12G06660, ONIVA02G06150, ONIVA07G11200, ONIVA05G07490, ONIVA08G06780, ONIVA12G02130, ONIVA03G22660, ONIVA04G03750, ONIVA05G01160, ONIVA03G17670, ONIVA01G48640, ONIVA07G19220, ONIVA10G18560, ONIVA06G20890, ONIVA10G14570, ONIVA06G18360,
ONIVA12G05670, ONIVA06G18950, ONIVA09G11020, ONIVA09G03140, ONIVA03G34810, ONIVA03G42770, ONIVA05G20080, EPlONIG00000000650, ONIVA10G06470, ONIVA10G07180, ONIVA01G37830, ONIVA03G14030, ONIVA03G17750, ONIVA04G08490, ONIVA03G38630, ONIVA02G18100, ONIVA04G18610, ONIVA10G21400, ONIVA09G20170, ONIVA02G07030, ONIVA12G15400, ONIVA02G04000, ONIVA05G17890, ONIVA01G45940, ONIVA05G00040,
ONIVA12G13310, ONIVA01G21020, ONIVA09G18970, ONIVA12G01020, EPlONIG00000000963, ONIVA02G14240, ONIVA08G16540, ONIVA07G04190, ONIVA01G37810, ONIVA09G10040, EPlONIG00000000252, ONIVA01G27250, ONIVA08G17100, ONIVA05G28270, ONIVA10G14050, ONIVA01G14810, ONIVA07G27220, ONIVA05G24990, ONIVA03G31220, ONIVA09G07350, ONIVA01G02660, ONIVA08G12620, ONIVA05G14980, ONIVA06G28910, ONIVA05G20690,
ONIVA01G34540, ONIVA12G04090, ONIVA01G49450, ONIVA02G00070, ONIVA05G12820, ONIVA01G43850, ONIVA05G23940, ONIVA01G11570, ONIVA10G09870, ONIVA01G24830, ONIVA01G24270, ONIVA05G15760, ONIVA10G12010, ONIVA11G00570, ONIVA09G09640, ONIVA10G18590, ONIVA10G02560, ONIVA05G26720, ONIVA06G15490, ONIVA09G12250, ONIVA05G00050, ONIVA07G01950, ONIVA02G17650, ONIVA02G11800, ONIVA02G36580,
ONIVA03G02990, ONIVA11G14270, ONIVA03G09040, ONIVA03G06150, ONIVA03G41630, ONIVA10G05830, ONIVA09G01980, ONIVA08G18130, ONIVA07G26100, ONIVA07G14550, ONIVA10G00730, ONIVA02G27750, ONIVA02G01920, ONIVA03G38020, EPlONIG00000001175, ONIVA04G13680, ONIVA03G26320, EPlONIG00000000064, ONIVA07G26740, ONIVA06G28820, ONIVA12G04170, ONIVA06G21670, ONIVA09G04280, ONIVA02G10290, ONIVA04G10640,
ONIVA12G05950, ONIVA08G18580, ONIVA09G05400, ONIVA01G34150, ONIVA10G13290, ONIVA02G19220, ONIVA02G30640, ONIVA07G00980, ONIVA08G18920, ONIVA02G12150, ONIVA01G45850, ONIVA04G13950, ONIVA05G20290, ONIVA10G07380, ONIVA02G22670, ONIVA07G09860, ONIVA06G02720, ONIVA02G17670, ONIVA02G26680, ONIVA02G15900, ONIVA03G24890, ONIVA02G40750, ONIVA04G05930, ONIVA05G00570, ONIVA03G33520,
ONIVA04G21190, ONIVA02G07560, ONIVA01G37970, ONIVA10G21340, ONIVA05G28300, ONIVA03G15960, EPlONIG00000000261, ONIVA06G04270, ONIVA06G22420, ONIVA06G15680, ONIVA07G06570, ONIVA04G29890, ONIVA01G25960, ONIVA11G06920, ONIVA01G36900, ONIVA01G16500, ONIVA03G16570, ONIVA01G10740, ONIVA04G23610, ONIVA05G24390, ONIVA09G19160, ONIVA10G21830, ONIVA01G18510, ONIVA02G35730, EPlONIG00000001195,
ONIVA03G35110, EPlONIG00000000737, ONIVA05G04190, ONIVA01G16700, ONIVA11G08590, ONIVA05G12160, ONIVA03G35320, ONIVA06G14830, EPlONIG00000001927, ONIVA10G19090, ONIVA02G35890, ONIVA07G08860, ONIVA03G38620, ONIVA03G16870, ONIVA11G17920, ONIVA03G26770, ONIVA09G09540, ONIVA11G01030, ONIVA02G37600, ONIVA08G06160, ONIVA01G23200, ONIVA12G14020, ONIVA03G32360, ONIVA01G30770, ONIVA09G16240,
ONIVA02G10990, ONIVA10G21600, ONIVA10G09530, ONIVA03G16660, ONIVA10G05660, ONIVA09G18830, ONIVA07G04380, ONIVA04G06740, ONIVA09G14270, ONIVA03G33730, ONIVA03G40380, ONIVA05G19720, ONIVA02G37880, ONIVA06G00860, EPlONIG00000001907, ONIVA01G20540, ONIVA06G18900, ONIVA07G08290, ONIVA03G09930, ONIVA12G10630, ONIVA03G04830, ONIVA01G43930, ONIVA08G04120, EPlONIG00000001511, ONIVA05G18790,
ONIVA12G14010, ONIVA10G20990, ONIVA01G32910, ONIVA05G05310, ONIVA01G47460, ONIVA11G05060, ONIVA03G22180, ONIVA04G15690, ONIVA05G29530, ONIVA12G07960, ONIVA12G05220, ONIVA04G13090, ONIVA03G21490, ONIVA01G48050, ONIVA01G12920, ONIVA04G24640, ONIVA08G21330, ONIVA03G34200, ONIVA01G04180, ONIVA03G04950, ONIVA01G46090, ONIVA07G12050, ONIVA01G15040, ONIVA10G21730, ONIVA08G08590,
ONIVA06G25820, ONIVA10G08330, ONIVA03G28180, ONIVA11G00640, ONIVA02G12940, ONIVA03G27520, ONIVA02G20480, ONIVA03G07050, ONIVA03G37630, ONIVA03G01010, ONIVA03G02420, ONIVA11G14880, ONIVA01G25230, ONIVA04G09270, ONIVA07G22600, ONIVA01G34810, ONIVA08G20800, ONIVA10G19920, ONIVA03G34120, ONIVA06G11670, ONIVA03G35770, ONIVA03G39630, ONIVA11G03910, ONIVA12G18250, ONIVA02G21000,
ONIVA07G07190, ONIVA09G07020, ONIVA12G02140, ONIVA01G13210, EPlONIG00000001398, ONIVA04G25910, ONIVA12G07780, ONIVA08G17110, ONIVA03G22220, ONIVA07G21840, ONIVA05G26400, ONIVA09G18560, ONIVA08G25160, ONIVA05G13900, ONIVA03G10220, ONIVA03G28840, ONIVA02G11180, ONIVA03G30240, ONIVA02G21290, ONIVA03G32320, ONIVA03G33480, ONIVA04G17180, ONIVA03G33460, ONIVA08G22610, ONIVA11G08790,
ONIVA02G38500, ONIVA01G32600, ONIVA11G18110, ONIVA02G00100, ONIVA11G21940, ONIVA07G00530, ONIVA06G28320, ONIVA05G18150, ONIVA03G17160, ONIVA07G11380, ONIVA04G24210, ONIVA06G12440, ONIVA03G30390, EPlONIG00000000744, ONIVA01G40850, ONIVA04G02140, ONIVA02G22640, ONIVA03G21500, ONIVA06G02620, ONIVA03G41510, ONIVA03G13850, ONIVA11G16700, ONIVA02G27470, ONIVA02G04890, ONIVA02G28300,
ONIVA06G08930, ONIVA03G00200, ONIVA02G17900, ONIVA08G09600, ONIVA02G21300, ONIVA02G26580, ONIVA06G02320, ONIVA06G08090, ONIVA06G29920, ONIVA03G25670, ONIVA02G40350, ONIVA03G29220, ONIVA01G14290, ONIVA08G24800, ONIVA06G10520, ONIVA06G20350, ONIVA07G11950, ONIVA06G10970, ONIVA06G12150, ONIVA09G10980, ONIVA04G09890, ONIVA05G20380, ONIVA11G07230, ONIVA06G07250, ONIVA02G18700,
ONIVA01G12010, ONIVA09G02930, ONIVA03G13890, ONIVA12G09870, ONIVA09G18210, ONIVA04G27280, ONIVA06G20430, ONIVA08G23320, ONIVA06G07820, ONIVA01G26940, ONIVA02G40420, ONIVA09G01640, ONIVA03G18250, ONIVA06G28260, ONIVA09G12770, ONIVA10G13640, ONIVA01G14000, ONIVA04G00650, ONIVA11G12040, ONIVA01G08520, ONIVA03G32600, ONIVA01G16050, ONIVA05G28290, ONIVA04G14880, ONIVA07G14950,
ONIVA09G13710, ONIVA04G08320, ONIVA04G09420, ONIVA04G06950, ONIVA02G14440, ONIVA01G05330, ONIVA05G21340, ONIVA10G00180, ONIVA03G40760, ONIVA10G19740, ONIVA12G02170, ONIVA03G12590, ONIVA12G13590, ONIVA01G01460, ONIVA12G01120, ONIVA11G11000, ONIVA02G27050, EPlONIG00000000649, ONIVA06G03420, ONIVA07G05810, ONIVA03G00110, ONIVA08G23290, ONIVA03G09200, ONIVA03G40340, ONIVA01G51560,
ONIVA03G03200, ONIVA05G06350, ONIVA04G00350, ONIVA08G18730, ONIVA03G37480, ONIVA11G15610, ONIVA08G04720, ONIVA01G21120, ONIVA03G11900, ONIVA07G16920, ONIVA02G05680, ONIVA02G33210, ONIVA03G40020, EPlONIG00000000755, ONIVA02G27190, ONIVA01G37690, ONIVA01G07490, ONIVA03G41970, ONIVA12G16130, ONIVA06G17150, ONIVA12G13040, ONIVA02G15360, ONIVA02G03050, ONIVA07G06260, ONIVA01G07430,
ONIVA02G21460, ONIVA06G05680, ONIVA02G31950, ONIVA01G24640, ONIVA04G11530, ONIVA11G08850, EPlONIG00000000291, ONIVA04G09700, ONIVA03G10380, ONIVA02G00240, ONIVA09G13010, ONIVA11G13820, ONIVA03G39430, ONIVA09G01780, ONIVA05G00300, ONIVA01G32660, ONIVA10G00220, ONIVA05G18530, ONIVA01G50950, ONIVA10G10850, ONIVA01G33610, ONIVA07G10430, ONIVA07G12100, ONIVA02G13600, ONIVA03G22000,
ONIVA05G03220, ONIVA11G00300, ONIVA01G39810, ONIVA04G22010, ONIVA11G05360, ONIVA01G42290, ONIVA01G02550, ONIVA06G22080, ONIVA11G05910, ONIVA10G08580, ONIVA03G34940, ONIVA04G16090, ONIVA05G06860, ONIVA07G19070, ONIVA06G26380, ONIVA01G17300, ONIVA08G13890, ONIVA11G06190, ONIVA01G07680, ONIVA09G15860, ONIVA03G17990, ONIVA01G47950, ONIVA10G10210, ONIVA01G41140, ONIVA11G03530,
ONIVA09G19530, ONIVA02G12110, ONIVA05G24960, ONIVA04G24030, ONIVA01G49340, ONIVA07G21610, ONIVA03G07310, ONIVA03G30980, ONIVA03G12330, ONIVA02G27240, ONIVA05G02580, ONIVA01G20530, ONIVA05G30220, ONIVA08G19890, ONIVA12G12150, ONIVA08G05050, ONIVA10G21150, ONIVA09G10180, ONIVA03G06280, ONIVA03G25520, ONIVA03G42490, ONIVA06G08630, ONIVA05G21500, ONIVA05G19260, ONIVA11G06330,
ONIVA01G34520, ONIVA09G00680, ONIVA01G50180, ONIVA07G06980, EPlONIG00000000496, ONIVA01G11190, ONIVA02G24860, ONIVA11G08390, ONIVA06G08800, ONIVA02G18800, ONIVA03G09330, ONIVA02G17460, ONIVA01G20320, ONIVA12G02790, ONIVA02G35320, ONIVA03G20560, ONIVA10G14540, ONIVA05G07460, ONIVA04G10810, ONIVA08G12090, ONIVA04G20010, ONIVA02G04990, ONIVA05G06290, ONIVA07G19920, ONIVA01G51840,
ONIVA08G20730, ONIVA05G25700, ONIVA01G30090, ONIVA01G41000, ONIVA08G08690, ONIVA09G14110, ONIVA04G01010, ONIVA12G01760, ONIVA01G20680, ONIVA09G02050, ONIVA06G17630, ONIVA09G13040, ONIVA08G09360, ONIVA08G22140, ONIVA12G12070, ONIVA08G05060, ONIVA01G50740, ONIVA05G09750, ONIVA03G32480, ONIVA02G16770, ONIVA05G29320, ONIVA12G01580, ONIVA01G37540, ONIVA01G14980, EPlONIG00000001756,
ONIVA10G11970, ONIVA05G08920, ONIVA09G03790, ONIVA04G09960, ONIVA05G05620, ONIVA09G14990, ONIVA02G31190, ONIVA10G21590, ONIVA12G15340, ONIVA01G48380, ONIVA03G00440, ONIVA01G15820, ONIVA12G08090, ONIVA05G06160, ONIVA04G25410, ONIVA10G01350, ONIVA01G06570, ONIVA03G42960, ONIVA05G18760, ONIVA09G17550, ONIVA09G09880, ONIVA01G00220, ONIVA04G12350, ONIVA01G36290, ONIVA03G27070,
ONIVA01G46210, ONIVA05G13470, ONIVA10G04570, ONIVA12G02720, ONIVA09G15110, ONIVA06G22800, ONIVA01G47610, ONIVA01G37320, ONIVA07G14220, ONIVA08G11350, ONIVA11G12690, ONIVA11G17360, ONIVA02G24530, ONIVA09G11830, ONIVA12G10620, ONIVA01G22760, ONIVA12G06960, ONIVA05G29970, ONIVA06G24650, ONIVA05G26420, ONIVA09G20130, ONIVA03G15060, ONIVA07G09850, ONIVA02G06230, ONIVA07G19320,
ONIVA03G37840, ONIVA01G08260, ONIVA10G00830, ONIVA05G05600, ONIVA12G18380, ONIVA01G19810, ONIVA08G02460, ONIVA11G10030, ONIVA08G00190, ONIVA03G39770, ONIVA10G13770, ONIVA12G16670, ONIVA06G20490, ONIVA09G01230, ONIVA12G05170, ONIVA05G15900, ONIVA02G09120, ONIVA04G07810, ONIVA02G23120, ONIVA08G18990, ONIVA01G14180, ONIVA08G14410, ONIVA10G07630, ONIVA11G05170, ONIVA01G49810,
ONIVA05G09170, ONIVA11G03840, ONIVA05G27230, ONIVA02G06830, EPlONIG00000001345, ONIVA09G17410, ONIVA11G12870, ONIVA02G05520, ONIVA10G09790, ONIVA02G25910, ONIVA01G48160, ONIVA01G45980, ONIVA08G06620, ONIVA01G37100, EPlONIG00000000483, ONIVA07G15530, ONIVA02G20710, ONIVA06G26510, ONIVA02G38100, ONIVA04G27410, ONIVA06G16030, ONIVA01G24900, ONIVA02G05900, ONIVA01G04170, ONIVA07G21990,
ONIVA05G10380, ONIVA04G20120, ONIVA02G14460, ONIVA08G21500, ONIVA06G00450, ONIVA08G16770, ONIVA03G24580, ONIVA02G32780, ONIVA05G22660, ONIVA02G28420, ONIVA08G24280, ONIVA03G16820, ONIVA05G04920, ONIVA01G46260, ONIVA11G03450, ONIVA02G31120, ONIVA03G09260, ONIVA02G10160, ONIVA07G11870, ONIVA11G04450, ONIVA02G39040, ONIVA08G23130, ONIVA01G11630, ONIVA03G42980, ONIVA01G14590,
ONIVA11G02780, ONIVA12G04630, ONIVA02G31250, ONIVA11G04000, ONIVA01G30060, ONIVA03G17040, ONIVA05G14740, ONIVA02G36450, ONIVA02G37020, ONIVA03G11520, ONIVA01G11200, ONIVA01G05040, ONIVA04G10610, ONIVA04G06730, ONIVA04G08800, ONIVA10G14520, ONIVA06G10360, ONIVA04G22760, ONIVA02G06170, ONIVA01G43300, EPlONIG00000001106, ONIVA05G11310, ONIVA05G21590, ONIVA02G18220, ONIVA07G04020,
ONIVA02G38330, ONIVA12G04130, ONIVA05G12150, ONIVA12G01060, ONIVA12G05180, ONIVA01G19780, ONIVA12G04690, ONIVA11G00140, ONIVA07G03140, ONIVA09G00880, ONIVA02G04960, ONIVA07G01740, ONIVA06G19790, ONIVA12G17490, ONIVA10G02460, ONIVA08G24060, ONIVA11G10900, ONIVA10G05790, ONIVA06G30040, ONIVA03G19010, ONIVA03G39180, ONIVA05G22160, ONIVA03G02860, ONIVA11G18930, ONIVA11G04510,
ONIVA10G02750, ONIVA11G07010, ONIVA03G16110, ONIVA05G25260, ONIVA03G42660, ONIVA02G12160, ONIVA09G11630, ONIVA05G17130, ONIVA01G15280, ONIVA11G16650, ONIVA01G24120, ONIVA08G15210, ONIVA09G02390, ONIVA08G00750, ONIVA01G32790, ONIVA07G25310, ONIVA08G20020, ONIVA05G11010, ONIVA02G40940, ONIVA07G01140, ONIVA09G13680, ONIVA01G30480, ONIVA06G24520, ONIVA10G06220, ONIVA06G18870,
ONIVA03G41810, ONIVA01G36820, ONIVA02G27570, ONIVA01G30630, ONIVA03G42390, ONIVA07G17670, ONIVA05G29960, ONIVA01G20590, ONIVA02G11930, ONIVA06G12260, ONIVA07G12080, ONIVA10G15420, ONIVA03G00920, ONIVA06G23450, ONIVA05G00670, ONIVA03G42510, ONIVA07G06780, ONIVA09G16850, ONIVA12G07600, ONIVA11G22900, ONIVA02G37760, ONIVA08G17420, ONIVA02G19810, EPlONIG00000000201, ONIVA05G17400,
ONIVA02G10120, ONIVA06G26590, ONIVA05G29880, ONIVA12G09740, ONIVA08G20900, ONIVA04G26660, ONIVA02G19360, EPlONIG00000000939, ONIVA11G09410, EPlONIG00000000405, ONIVA04G18560, ONIVA04G02900, ONIVA01G29270, ONIVA04G10020, ONIVA05G01320, ONIVA12G06740, ONIVA07G11450, ONIVA08G23840, ONIVA05G06250, ONIVA01G34930, ONIVA02G25370, ONIVA05G12540, ONIVA10G08420, ONIVA01G13170, EPlONIG00000001937,
ONIVA06G31180, ONIVA11G01710, ONIVA04G17410, ONIVA01G18160, ONIVA03G10720, ONIVA12G03850, ONIVA07G24520, EPlONIG00000000226, ONIVA01G33110, ONIVA02G29850, ONIVA03G06230, ONIVA01G33920, ONIVA10G02660, ONIVA12G10930, ONIVA08G26720, ONIVA05G29400, ONIVA06G21770, ONIVA01G10990, ONIVA10G01670, ONIVA06G11000, ONIVA02G19850, ONIVA01G50060, ONIVA05G12600, ONIVA01G47730, ONIVA01G05020,
ONIVA04G00060, EPlONIG00000001377, ONIVA08G24650, ONIVA01G44550, ONIVA10G16240, ONIVA01G24220, ONIVA11G10990, ONIVA09G17750, ONIVA11G01080, ONIVA09G18550, ONIVA12G12130, EPlONIG00000000276, ONIVA03G37300, ONIVA02G15260, ONIVA02G12810, ONIVA04G11050, ONIVA04G08160, ONIVA11G00810, ONIVA06G04200, ONIVA02G37220, ONIVA03G18080, ONIVA11G00020, ONIVA01G32590, ONIVA02G40570, ONIVA08G10000,
ONIVA02G10240, ONIVA06G01250, ONIVA05G18320, ONIVA12G16320, ONIVA03G18970, ONIVA04G20160, ONIVA04G09790, ONIVA01G28360, ONIVA05G14470, ONIVA06G29070, ONIVA02G38780, ONIVA03G22270, ONIVA01G19980, ONIVA03G11440, ONIVA12G09760, ONIVA08G03600, ONIVA04G09200, ONIVA05G14020, ONIVA04G02290, ONIVA05G13030, EPlONIG00000000489, ONIVA08G03260, ONIVA02G11000, ONIVA03G07320, ONIVA11G16300,
ONIVA01G38710, ONIVA02G08340, EPlONIG00000000858, ONIVA09G16870, ONIVA09G16170, ONIVA07G04500, ONIVA10G08220, ONIVA02G24560, ONIVA11G15690, ONIVA05G14030, ONIVA05G07390, ONIVA11G09540, ONIVA06G26070, EPlONIG00000000733, ONIVA05G09270, ONIVA03G24350, ONIVA03G03930, ONIVA05G08420, ONIVA03G24980, ONIVA10G14710, ONIVA08G18690, ONIVA02G05710, ONIVA08G12990, ONIVA03G26560, ONIVA06G05290,
ONIVA04G28310, ONIVA02G39520, ONIVA05G14350, ONIVA10G07970, ONIVA11G18640, ONIVA12G17390, ONIVA08G06460, ONIVA05G18800, ONIVA05G02640, ONIVA04G28420, ONIVA02G31700, ONIVA02G00820, ONIVA04G15080, ONIVA03G20510, ONIVA05G09050, ONIVA05G22350, ONIVA09G08110, ONIVA08G26330, ONIVA01G19390, ONIVA07G23850, EPlONIG00000001179, ONIVA06G04330, ONIVA09G18710, ONIVA12G08220, ONIVA09G14090,
ONIVA01G46110, ONIVA11G18980, ONIVA03G11060, ONIVA03G39230, ONIVA06G25000, ONIVA10G02550, EPlONIG00000001152, ONIVA04G23330, EPlONIG00000000333, ONIVA11G10230, ONIVA03G15130, ONIVA06G12510, ONIVA06G10630, ONIVA08G19150, ONIVA07G13620, ONIVA05G11670, ONIVA06G04310, ONIVA08G12360, ONIVA06G24450, ONIVA05G00160, ONIVA03G40350, ONIVA09G04580, ONIVA04G24420, ONIVA01G37090, ONIVA02G22060,
ONIVA03G36620, ONIVA05G01240, ONIVA06G17080, ONIVA03G11500, ONIVA02G23220, ONIVA06G03010, ONIVA02G36230, ONIVA07G26630, ONIVA01G25700, ONIVA01G49770, ONIVA03G11260, ONIVA01G45860, EPlONIG00000000623, ONIVA01G32620, ONIVA01G50260, ONIVA02G08040, ONIVA05G24070, ONIVA03G18720, ONIVA08G25960, ONIVA05G13640, ONIVA03G27580, ONIVA03G40560, ONIVA01G26210, ONIVA06G31430, ONIVA02G27030,
ONIVA09G18640, ONIVA10G11730, ONIVA08G22790, ONIVA02G30870, ONIVA09G18260, ONIVA02G36860, ONIVA01G00890, ONIVA03G26720, ONIVA01G24070, ONIVA06G26850, ONIVA02G30830, ONIVA11G09490, ONIVA12G11960, ONIVA09G14170, ONIVA03G28170, ONIVA02G16100, ONIVA02G08710, ONIVA10G01240, ONIVA08G21700, ONIVA11G10490, ONIVA08G01680, ONIVA12G07610, ONIVA09G07160, ONIVA08G08570, ONIVA02G09600
